MapMan bin: Cell cycle organisation > mitosis and meiosis > meiotic recombination > meiotic crossover > class II interference-insensitive crossover pathway > Holliday junction resolvase (SEND1)
Species: Trifolium pratense
Database: MapMan bin assignment (PLAZA 5.0)
Identifier: 13.3.5.5.2.4
Parent bin: Cell cycle organisation > mitosis and meiosis > meiotic recombination > meiotic crossover > class II interference-insensitive crossover pathway

Genes assigned to this bin (1):
- TPR.G10758
